Organism: Allium sativum
Source: MapMan bin assignment (PLAZA 5.0)

Genes assigned to this bin (3):
- Asa6G03747
- Asa6G03798
- Asa6G06650

MapMan bin: Protein biosynthesis > ribosome biogenesis > small ribosomal subunit (SSU) > SSU proteome > component RPS13
Identifier: 17.1.3.1.14
Parent bin: Protein biosynthesis > ribosome biogenesis > small ribosomal subunit (SSU) > SSU proteome
